Clusters of the STRING functional association network
Organism: Ornithorhynchus anatinus

Tachykinin receptor signaling pathway, and Pheromone receptor activity: F7EWA1_ORNAN, TACR3, F7DC33_ORNAN, F6T9P9_ORNAN, ORNANAV1R3234, F7ARK9_ORNAN, F6S415_ORNAN, ORNANAV1R3001, ORNANAV1R3080, F7DKQ3_ORNAN, ORNANAV1R3108, F7C218_ORNAN, TACR2, F7ELV1_ORNAN, ORNANAV1R3033, F7CYM2_ORNAN, ORNANAV1R3048, ORNANAV1R3269, F6V2Z1_ORNAN, F6RQ95_ORNAN, F7D427_ORNAN, F7CTJ1_ORNAN, F6T6U4_ORNAN, ORNANAV1R3145, F6S2H6_ORNAN, ORNANAV1R3137, F7DB80_ORNAN, F6TW23_ORNAN, ORNANAV1R3282, F7AHB9_ORNAN, F7AH45_ORNAN, F6XQI2_ORNAN, TAC1, F6WKN1_ORNAN, TAC3
Tachykinin receptor signaling pathway, and Pheromone receptor activity: F7EWA1_ORNAN, TACR3, F6T9P9_ORNAN, ORNANAV1R3234, F7ARK9_ORNAN, F6S415_ORNAN, ORNANAV1R3001, ORNANAV1R3080, F7DKQ3_ORNAN, ORNANAV1R3108, TACR2, F7ELV1_ORNAN, ORNANAV1R3033, ORNANAV1R3048, ORNANAV1R3269, F6V2Z1_ORNAN, F6RQ95_ORNAN, F7D427_ORNAN, F7CTJ1_ORNAN, F6T6U4_ORNAN, ORNANAV1R3145, ORNANAV1R3137, F7DB80_ORNAN, F6TW23_ORNAN, F7AHB9_ORNAN, F7AH45_ORNAN, F6XQI2_ORNAN, TAC1, F6WKN1_ORNAN, TAC3
Tachykinin receptor signaling pathway, and Pheromone receptor activity: F7EWA1_ORNAN, TACR3, F6T9P9_ORNAN, ORNANAV1R3234, F7ARK9_ORNAN, ORNANAV1R3001, F7DKQ3_ORNAN, ORNANAV1R3108, TACR2, F7ELV1_ORNAN, ORNANAV1R3033, ORNANAV1R3048, ORNANAV1R3269, F7D427_ORNAN, F6T6U4_ORNAN, ORNANAV1R3145, ORNANAV1R3137, F7DB80_ORNAN, F6TW23_ORNAN, F7AHB9_ORNAN, F7AH45_ORNAN, F6XQI2_ORNAN, TAC1, F6WKN1_ORNAN, TAC3
Tachykinin receptor signaling pathway, and Pheromone receptor activity: F7EWA1_ORNAN, TACR3, F6T9P9_ORNAN, ORNANAV1R3234, F7ARK9_ORNAN, ORNANAV1R3001, TACR2, F7ELV1_ORNAN, ORNANAV1R3033, ORNANAV1R3048, F7D427_ORNAN, F6T6U4_ORNAN, ORNANAV1R3145, F7DB80_ORNAN, F6TW23_ORNAN, F7AHB9_ORNAN, F6XQI2_ORNAN, TAC1, F6WKN1_ORNAN, TAC3
Tachykinin receptor signaling pathway, and Pheromone receptor activity: F7EWA1_ORNAN, TACR3, F6T9P9_ORNAN, F7ARK9_ORNAN, ORNANAV1R3001, TACR2, ORNANAV1R3048, F7D427_ORNAN, F6T6U4_ORNAN, F7DB80_ORNAN, F6TW23_ORNAN, F6XQI2_ORNAN, TAC1, F6WKN1_ORNAN, TAC3
Tachykinin receptor signaling pathway, and Pheromone receptor activity: F7EWA1_ORNAN, TACR3, F7ARK9_ORNAN, TACR2, ORNANAV1R3048, F6T6U4_ORNAN, F6TW23_ORNAN, TAC1, F6WKN1_ORNAN, TAC3
Tachykinin receptor signaling pathway: TACR3, TACR2, F6T6U4_ORNAN, TAC1, TAC3
Taste receptor protein (TAS2R), and Pheromone receptor activity: F6U2H4_ORNAN, ORNANAV1R3005, F6Q1T0_ORNAN, F7FHZ2_ORNAN, F6RZ08_ORNAN, F6SL27_ORNAN
Formation of cytoplasmic translation initiation complex: EIF5, EIF3I, EIF3E, EIF1B, EIF3L, EIF3B, EIF3H, EIF3A, EIF3D, EIF3J, EEFSEC, EIF3C, EIF3K, EIF3F, EIF3M, F7EK34_ORNAN, F6ZV95_ORNAN, F6Y2V3_ORNAN, EIF3G, K7EAN0_ORNAN, K7EFQ9_ORNAN
Cell-cycle alteration and expression-elevated protein in tumour, and Xrn1, N-terminal: RPRD1A, F6TUK6_ORNAN, F7A5G2_ORNAN, XRN2, F7EJG0_ORNAN, K7EHH1_ORNAN
Negative regulation of mRNA polyadenylation, and RHOBTB2 GTPase cycle: MSI2, ZC3H14, DAZAP1, F7G433_ORNAN, MSI1
Mixed, incl. Integrator complex, and Dolichyl-phosphate-mannose-protein mannosyltransferase activity: INTS10, INIP, F7GCJ9_ORNAN, INTS8, INTS2, SV2B, TMTC4-2, F6WCK9_ORNAN, TMTC3, INTS7, F7F118_ORNAN, HAS1, INTS12, INTS9, F6SEL8_ORNAN, TMTC4, INTS6L, F7FQ97_ORNAN, F6RCX8_ORNAN, F7EE49_ORNAN, INTS1, INTS6, SV2C, F7BMN6_ORNAN, F7FX15_ORNAN, F7G0S0_ORNAN, F6TT55_ORNAN, NABP1, SLC22A6, K7E8T7_ORNAN, K7E8V0_ORNAN, SLC22A16, K7EAB8_ORNAN, K7EAK1_ORNAN, K7EB58_ORNAN, SV2A, K7EEP0_ORNAN, INTS3, INTS13, K7EGE7_ORNAN, TMTC1
Integrator complex, and Dolichyl-phosphate-mannose-protein mannosyltransferase activity: INTS10, INIP, F7GCJ9_ORNAN, INTS8, INTS2, SV2B, TMTC4-2, F6WCK9_ORNAN, TMTC3, INTS7, F7F118_ORNAN, HAS1, INTS12, INTS9, F6SEL8_ORNAN, TMTC4, INTS6L, F7FQ97_ORNAN, F6RCX8_ORNAN, F7EE49_ORNAN, INTS1, INTS6, SV2C, F7BMN6_ORNAN, F6TT55_ORNAN, NABP1, K7E8T7_ORNAN, K7EAK1_ORNAN, K7EB58_ORNAN, SV2A, K7EEP0_ORNAN, INTS3, INTS13, K7EGE7_ORNAN, TMTC1
Integrator complex, and Dolichyl-phosphate-mannose-protein mannosyltransferase activity: INTS10, INIP, F7GCJ9_ORNAN, INTS8, INTS2, TMTC4-2, F6WCK9_ORNAN, TMTC3, INTS7, F7F118_ORNAN, HAS1, INTS12, INTS9, F6SEL8_ORNAN, TMTC4, INTS6L, F6RCX8_ORNAN, INTS1, INTS6, F7BMN6_ORNAN, F6TT55_ORNAN, NABP1, K7E8T7_ORNAN, K7EAK1_ORNAN, K7EB58_ORNAN, INTS3, INTS13, K7EGE7_ORNAN, TMTC1
Integrator complex, and SOSS complex: INTS10, INIP, F7GCJ9_ORNAN, INTS8, INTS2, TMTC4-2, F6WCK9_ORNAN, TMTC3, INTS7, F7F118_ORNAN, INTS12, INTS9, TMTC4, INTS6L, F6RCX8_ORNAN, INTS1, INTS6, F7BMN6_ORNAN, F6TT55_ORNAN, NABP1, K7E8T7_ORNAN, K7EAK1_ORNAN, INTS3, INTS13
Integrator complex: INTS10, F7GCJ9_ORNAN, INTS8, INTS2, F6WCK9_ORNAN, INTS7, F7F118_ORNAN, INTS12, INTS9, INTS6L, F6RCX8_ORNAN, INTS1, INTS6, F7BMN6_ORNAN, K7E8T7_ORNAN, K7EAK1_ORNAN, INTS3, INTS13
Integrator complex: INTS10, F7GCJ9_ORNAN, INTS2, F6WCK9_ORNAN, INTS7, INTS9, INTS6L, F6RCX8_ORNAN, INTS1, INTS6, F7BMN6_ORNAN, K7EAK1_ORNAN
Integrator complex: INTS2, INTS7, INTS9, F6RCX8_ORNAN, INTS1, INTS6
Formation of cytoplasmic translation initiation complex: EIF5, EIF3I, EIF3E, EIF1B, EIF3L, EIF3B, EIF3H, EIF3A, EIF3D, EIF3J, EIF3C, EIF3K, EIF3F, EIF3M, F6Y2V3_ORNAN, EIF3G
Dolichyl-phosphate-mannose-protein mannosyltransferase activity, and Hyaluronan synthase activity: HAS1, F6SEL8_ORNAN, K7EB58_ORNAN, K7EGE7_ORNAN, TMTC1
Eukaryotic 48S preinitiation complex: EIF3E, EIF3L, EIF3H, EIF3D, EIF3F, EIF3M
Organic anion transport, and Apoptosis: F6PGW1_ORNAN, EBAG9, KCNG1, F7BT96_ORNAN, F6Y2W2_ORNAN
Regulation of termination of RNA polymerase II transcription: SETX, F6XR26_ORNAN, F6QFU7_ORNAN, SCAF8, F7G700_ORNAN, K7E823_ORNAN, K7EBS8_ORNAN, K7ECG5_ORNAN, K7ECS1_ORNAN, K7EEG4_ORNAN, SCAF4
Transcription termination site sequence-specific DNA binding: SETX, K7E823_ORNAN, K7EBS8_ORNAN, K7ECG5_ORNAN, K7ECS1_ORNAN, K7EEG4_ORNAN
Mixed, incl. Telomeric loop formation, and Positive regulation of retinoic acid receptor signaling pathway: TERF2, DCLRE1B, FKBP9, ZNF276, NAIF1, ZNF827, NR2C1, VEZF1, JAZF1, NR2C2, ZBTB48, ZBTB10
Telomeric loop formation, and Chromatin insulator sequence binding: TERF2, DCLRE1B, ZNF276, NAIF1, ZNF827
Major facilitator, sugar transporter-like, and Choline transmembrane transporter activity: SLC22A3, SLC44A1, PCMTD2, F6VQJ2_ORNAN, SLC2A9, SLC2A10, LOC100079342, SLC22A7, PCMTD1, SLC22A2, LOC100083064, F7EMT2_ORNAN, F6WSG4_ORNAN, SLC2A6, SLC5A7, SLC44A3, F7AQL8_ORNAN, SLC2A11, SLC25A32, SLC2A8, F7CHC7_ORNAN, F7DR38_ORNAN, SLC44A5, K7E7Z7_ORNAN, SLC44A4
Major facilitator, sugar transporter-like, and Choline transporter-like: SLC22A3, SLC44A1, F6VQJ2_ORNAN, SLC2A9, SLC2A10, LOC100079342, SLC22A7, SLC22A2, F7EMT2_ORNAN, F6WSG4_ORNAN, SLC5A7, SLC44A3, F7AQL8_ORNAN, SLC2A11, SLC2A8, F7CHC7_ORNAN, F7DR38_ORNAN, SLC44A5, K7E7Z7_ORNAN, SLC44A4
Sugar/inositol transporter, and Organic anion transport: F6VQJ2_ORNAN, SLC2A9, SLC2A10, SLC22A7, F7EMT2_ORNAN, F6WSG4_ORNAN, F7AQL8_ORNAN, SLC2A11, SLC2A8, F7CHC7_ORNAN, F7DR38_ORNAN
Glucose transporter GLUT: F6VQJ2_ORNAN, SLC2A9, SLC2A10, F7EMT2_ORNAN, F7CHC7_ORNAN
Choline transmembrane transporter activity, and Abacavir transmembrane transport: SLC22A3, SLC44A1, LOC100079342, SLC22A2, SLC5A7, SLC44A5, SLC44A4
Protein-L-isoaspartate(D-aspartate) O-methyltransferase (PCMT), and FAD transport: PCMTD2, PCMTD1, LOC100083064, SLC2A6, SLC25A32
Mixed, incl. Regulation of protein localization to cilium, and G protein-coupled glutamate receptor binding: CCDC18, CCDC66, HOMER2, ZMYND11, F7B2H6_ORNAN, F7AXQ3_ORNAN, F7FMG2_ORNAN, CCDC57, TMEM71, K7EE70_ORNAN, K7EFM6_ORNAN, K7EFW9_ORNAN
Mixed, incl. Regulation of protein localization to cilium, and Domain with conserved PWWP motif: CCDC18, CCDC66, ZMYND11, F7B2H6_ORNAN, F7AXQ3_ORNAN, F7FMG2_ORNAN, K7EFM6_ORNAN
Formation of cytoplasmic translation initiation complex: EIF5, EIF3I, EIF3B, EIF3J, EIF3C, EIF3G
Mixed, incl. Reeler domain, and Respiratory chain complex III assembly: FRRS1, F7E380_ORNAN, SDHAF4, ENSOANP00000027522, F6SL67_ORNAN, K7E8H0_ORNAN, K7E8Y1_ORNAN, LOC103170659, K7EGK5_ORNAN, K7EHR9_ORNAN
Mixed, incl. Respiratory chain complex III assembly, and Cysteine alpha-hairpin motif superfamily: F7E380_ORNAN, SDHAF4, ENSOANP00000027522, K7E8H0_ORNAN, K7E8Y1_ORNAN
Tricarboxylic acid cycle, and Pyruvate metabolism: ME1, BCKDHB, SUCLG2, MDH2, SUCLG1, DLD, ACO2, DDO, PDHA1, IDH1, F6R210_ORNAN, IDH3G, F7AGN3_ORNAN, GOT1, PDHX, PCK2, ME2, LDHA, F7BRJ4_ORNAN, F7G384_ORNAN, F7G2J2_ORNAN, GCDH, PCK1, SDHC, SDHA, FH, DLAT, F6YGN7_ORNAN, F7DDP9_ORNAN, ACO1, MDH1, GLUD1, OGDHL, BCAT1, DBT, L2HGDH, IDH3A, DHTKD1, SUCLA2, PKM, DLST, GOT2, OGDH, F7FL11_ORNAN, F7E0V4_ORNAN, PDHB, ACLY-2, K7E7F0_ORNAN, K7E7Q8_ORNAN, PC, LDHB, CS, OGDH-2, K7ED20_ORNAN, K7EEK0_ORNAN, PKLR, K7EH97_ORNAN
Tricarboxylic acid cycle, and Mitochondrial alpha-ketoglutarate dehydrogenase complex: BCKDHB, SUCLG2, SUCLG1, DLD, ACO2, PDHA1, IDH1, IDH3G, F7AGN3_ORNAN, PDHX, F7G384_ORNAN, F7G2J2_ORNAN, SDHC, SDHA, FH, DLAT, F6YGN7_ORNAN, F7DDP9_ORNAN, ACO1, OGDHL, BCAT1, DBT, L2HGDH, IDH3A, SUCLA2, DLST, OGDH, F7FL11_ORNAN, F7E0V4_ORNAN, PDHB, K7E7F0_ORNAN, K7E7Q8_ORNAN, OGDH-2, K7ED20_ORNAN, K7EEK0_ORNAN
Tricarboxylic acid cycle: SUCLG2, SUCLG1, ACO2, IDH1, IDH3G, F7AGN3_ORNAN, F7G2J2_ORNAN, SDHC, SDHA, FH, F6YGN7_ORNAN, ACO1, L2HGDH, IDH3A, SUCLA2, OGDH, F7E0V4_ORNAN, K7E7F0_ORNAN
